Glyoxylate and dicarboxylate metabolism - Adlercreutzia equolifaciens
KEGG pathway aeq00630
Organism: Adlercreutzia equolifaciens (Prokaryotes > Bacteria > Actinomycetota > Adlercreutzia)
Projected from a reference pathway through KEGG orthologs, so not all of it need apply to this organism.
Class: Metabolism > Carbohydrate metabolism

Reactions
* 2-Phosphoglycolate => Glycolate. 2-Phosphoglycolate + H2O <=> Glycolate + Orthophosphate (R01334, EC 3.1.3.18). Catalysed by phosphoglycolate phosphatase: AEQU_0090, AEQU_0789.
* Glyoxylate + L-Glutamate => 2-Oxoglutarate + Glycine. Glycine + 2-Oxoglutarate <=> Glyoxylate + L-Glutamate (R00372, EC 2.6.1.-). Catalysed by 2-aminoadipate transaminase: AEQU_0039, AEQU_1988.
* Glyoxylate => Glycine. L-Alanine + Glyoxylate <=> Pyruvate + Glycine (R00369, EC 2.6.1.-). Catalysed by 2-aminoadipate transaminase: AEQU_0039, AEQU_1988.
* Glycine => L-Serine. 5,10-Methylenetetrahydrofolate + Glycine + H2O <=> Tetrahydrofolate + L-Serine (R00945, EC 2.1.2.1). Catalysed by glycine hydroxymethyltransferase: AEQU_0735.
* Acetyl-CoA + Oxaloacetate <=> Citrate. Citrate + CoA <=> Acetyl-CoA + H2O + Oxaloacetate (R00351, EC 2.3.3.5). Catalysed by 2-methylcitrate synthase: AEQU_2020.
* Citrate <=> cis-Aconitate. Citrate <=> cis-Aconitate + H2O (R01325, EC 4.2.1.3). Catalysed by aconitate hydratase A / 2-methylisocitrate dehydratase: AEQU_0299.
* cis-Aconitate <=> Isocitrate. Isocitrate <=> cis-Aconitate + H2O (R01900, EC 4.2.1.3). Catalysed by aconitate hydratase A / 2-methylisocitrate dehydratase: AEQU_0299.
* Formate <=> CO2. Formate + NAD+ <=> H+ + CO2 + NADH (R00519, EC 1.17.1.9). Catalysed by formate dehydrogenase major subunit: AEQU_0415; formate dehydrogenase iron-sulfur subunit: AEQU_0416.
* L-Glutamate => L-Glutamine. ATP + L-Glutamate + Ammonia <=> ADP + Orthophosphate + L-Glutamine (R00253, EC 6.3.1.2). Catalysed by glutamine synthetase: AEQU_1311, AEQU_1920.
* Acetate => Acetyl-CoA. ATP + Acetate + CoA <=> AMP + Diphosphate + Acetyl-CoA (R00235, EC 6.2.1.1). Catalysed by acetyl-CoA synthetase: AEQU_1111, AEQU_1118.
